# Drug metabolism - other enzymes - Onychostoma macrolepis
KEGG pathway omc00983
Organism: Onychostoma macrolepis (Eukaryotes > Animals > Fishes > Cypriniformes)
Genes are placed on KEGG's reference pathway by orthology. The organism may not use every step.
Class: Metabolism > Xenobiotics biodegradation and metabolism

Reactions
- Capecitabine (JAN/USP/INN) => 5'-Deoxy-5-fluorocytidine. Capecitabine + H2O <=> 5'-Deoxy-5-fluorocytidine + 1-Pentanol + CO2 (R08220, EC 3.1.1.1). Catalysed by carboxylesterase 2: 131534961, 131534960.
- 5'-Deoxy-5-fluorocytidine => Doxifluridine (JP19/INN). 5'-Deoxy-5-fluorocytidine + H2O <=> 5'-Deoxy-5-fluorouridine + Ammonia (R08221, EC 3.5.4.5). Catalysed by cytidine deaminase: 131531736, 131531737, cdab (131549502), zgc:103586 (131544782).
- Doxifluridine (JP19/INN) => Fluorouracil (JP19/USP/INN). 5'-Deoxy-5-fluorouridine + Orthophosphate <=> 5-FU + 5-Deoxyribose-1-phosphate (R08222, EC 2.4.2.4). Catalysed by thymidine phosphorylase: tymp (131539277).
- Fluorouracil (JP19/USP/INN) => 5,6-Dihydro-5-fluorouracil. 5-FU + NADPH + H+ <=> 5,6-Dihydro-5-fluorouracil + NADP+ (R08226, EC 1.3.1.2). Catalysed by dihydropyrimidine dehydrogenase (NADP+): dpydb (131532634), dpyda.1 (131533613).
- 5,6-Dihydro-5-fluorouracil => alpha-Fluoro-beta-ureidopropionic acid. 5,6-Dihydro-5-fluorouracil + H2O <=> alpha-Fluoro-beta-ureidopropionic acid (R08227, EC 3.5.2.2). Catalysed by dihydropyrimidinase: dpys (131522188).
- alpha-Fluoro-beta-ureidopropionic acid => alpha-Fluoro-beta-alanine. alpha-Fluoro-beta-ureidopropionic acid + H2O <=> alpha-Fluoro-beta-alanine + CO2 + Ammonia (R08228, EC 3.5.1.6). Catalysed by beta-ureidopropionase: upb1 (131545580).
- Fluorouracil (JP19/USP/INN) <=> 5-Fluorouridine. 5-FU + alpha-D-Ribose 1-phosphate <=> 5-Fluorouridine + Orthophosphate (R08229, EC 2.4.2.3). Catalysed by uridine phosphorylase: upp1 (131521473), upp2 (131547311).
- 5-Fluorouridine => 5-Fluorouridine monophosphate. 5-Fluorouridine + ATP <=> 5-Fluorouridine monophosphate + ADP (R08232, EC 2.7.1.48). Catalysed by uridine kinase: uckl1b (131531905), uck2b (131526295), si:ch211-243j20.2 (131526699), uck1 (131528783), uck2a (131545707), uckl1a (131545763).
- 5-Fluorouridine monophosphate => 5-Fluorouridine diphosphate. ATP + 5-Fluorouridine monophosphate <=> ADP + 5-Fluorouridine diphosphate (R11891, EC 2.7.4.14). Catalysed by UMP-CMP kinase: cmpk1 (131532865).
- 5-Fluorouridine diphosphate => 5-Fluorodeoxyuridine diphosphate. 5-Fluorodeoxyuridine diphosphate + Thioredoxin disulfide + H2O <=> 5-Fluorouridine diphosphate + Thioredoxin (R11893, EC 1.17.4.1). Catalysed by ribonucleoside-diphosphate reductase subunit M1: rrm1 (131528694); ribonucleoside-diphosphate reductase subunit M2: rrm2b (131525744), 131527633.
- 5-Fluorodeoxyuridine diphosphate => 5-Fluorodeoxyuridine triphosphate. ATP + 5-Fluorodeoxyuridine diphosphate <=> ADP + 5-Fluorodeoxyuridine triphosphate (R11895, EC 2.7.4.6). Catalysed by nucleoside-diphosphate kinase: nme7 (131542375), nme2a (131550951), 131526354, nme3 (131536882), nme6 (131527700), nme4 (131537494).
- 5-Fluorodeoxyuridine triphosphate => 5-Fluorodeoxyuridine monophosphate. 5-Fluorodeoxyuridine triphosphate + H2O <=> 5-Fluorodeoxyuridine monophosphate + Diphosphate (R11896, EC 3.6.1.23). Catalysed by dUTP diphosphatase: dut (131524322).
- 5-Fluorodeoxyuridine monophosphate => 5-Fluorodeoxyuridine diphosphate. ATP + 5-Fluorodeoxyuridine monophosphate <=> ADP + 5-Fluorodeoxyuridine diphosphate (R11892, EC 2.7.4.14). Catalysed by UMP-CMP kinase: cmpk1.
- 5-Fluorouridine diphosphate => 5-Fluorouridine triphosphate. ATP + 5-Fluorouridine diphosphate <=> ADP + 5-Fluorouridine triphosphate (R11894, EC 2.7.4.6). Catalysed by nucleoside-diphosphate kinase: nme7, nme2a, 131526354, nme3, nme6, nme4.
- Fluorouracil (JP19/USP/INN) <=> Floxuridine (USP/INN). 5-FU + 2-Deoxy-D-ribose 1-phosphate <=> 5-Fluorodeoxyuridine + Orthophosphate (R08230, EC 2.4.2.4). Catalysed by thymidine phosphorylase: tymp.
- Floxuridine (USP/INN) => 5-Fluorodeoxyuridine monophosphate. 5-Fluorodeoxyuridine + ATP <=> 5-Fluorodeoxyuridine monophosphate + ADP (R08233, EC 2.7.1.21). Catalysed by thymidine kinase: tk1 (131549162), tk2 (131544415).
- Fluorouracil (JP19/USP/INN) => 5-Fluorouridine monophosphate. 5-FU + 5-Phospho-alpha-D-ribose 1-diphosphate <=> 5-Fluorouridine monophosphate + Diphosphate (R08231, EC 2.4.2.10). Catalysed by uridine monophosphate synthetase: umps (131546706).
- Mercaptopurine (INN) => 6-Thiourate. 6-Mercaptopurine + 2 H2O + 2 Oxygen <=> 6-Thiourate + 2 Hydrogen peroxide (R08235, EC 1.17.3.2). Catalysed by xanthine dehydrogenase/oxidase: xdh (131523324).
- Mercaptopurine (INN) => 6-Methylmercaptopurine. 6-Mercaptopurine + S-Adenosyl-L-methionine <=> 6-Methylmercaptopurine + S-Adenosyl-L-homocysteine (R08236, EC 2.1.1.67). Catalysed by thiopurine S-methyltransferase: 131525466.
- 6-Methylmercaptopurine => 6-Methylthiopurine 5'-monophosphate ribonucleotide. 6-Methylmercaptopurine + 5-Phospho-alpha-D-ribose 1-diphosphate <=> 6-Methylthiopurine 5'-monophosphate ribonucleotide + Diphosphate (R08238, EC 2.4.2.8). Catalysed by hypoxanthine phosphoribosyltransferase: hprt1l (131534861), hprt1 (131553833).
- Mercaptopurine (INN) => 6-Thioinosine-5'-monophosphate. 6-Mercaptopurine + 5-Phospho-alpha-D-ribose 1-diphosphate <=> 6-Thioinosine-5'-monophosphate + Diphosphate (R08237, EC 2.4.2.8). Catalysed by hypoxanthine phosphoribosyltransferase: hprt1l, hprt1.
- 6-Thioinosine-5'-monophosphate => 6-Methylthiopurine 5'-monophosphate ribonucleotide. 6-Thioinosine-5'-monophosphate + S-Adenosyl-L-methionine <=> 6-Methylthiopurine 5'-monophosphate ribonucleotide + S-Adenosyl-L-homocysteine (R08239, EC 2.1.1.67). Catalysed by thiopurine S-methyltransferase: 131525466.
- 6-Thioinosine-5'-monophosphate => 6-Thioxanthine 5'-monophosphate. 6-Thioinosine-5'-monophosphate + NAD+ + H2O <=> 6-Thioxanthine 5'-monophosphate + NADH + H+ (R08240, EC 1.1.1.205). Catalysed by IMP dehydrogenase: impdh1a (131524784), impdh2 (131545398), impdh1b (131538654).
- 6-Thioxanthine 5'-monophosphate => 6-Thioguanosine monophosphate. 6-Thioxanthine 5'-monophosphate + ATP + L-Glutamine + H2O <=> 6-Thioguanosine monophosphate + AMP + Diphosphate + L-Glutamate (R08244, EC 6.3.5.2). Catalysed by GMP synthase (glutamine-hydrolysing): gmps (131524610).
- 6-Thioguanosine monophosphate => 6-Methylthioguanosine monophosphate. 6-Thioguanosine monophosphate + S-Adenosyl-L-methionine <=> 6-Methylthioguanosine monophosphate + S-Adenosyl-L-homocysteine (R08246, EC 2.1.1.67). Catalysed by thiopurine S-methyltransferase: 131525466.
- 6-Mercaptopurine ribonucleoside triphosphate => 6-Thioinosine-5'-monophosphate. 6-Mercaptopurine ribonucleoside triphosphate + H2O <=> 6-Thioinosine-5'-monophosphate + Diphosphate (R08243, EC 3.6.1.66). Catalysed by XTP/dITP diphosphohydrolase: itpa (131527245).
- Tioguanine (INN) => 6-Thioguanosine monophosphate. Thioguanine + 5-Phospho-alpha-D-ribose 1-diphosphate <=> 6-Thioguanosine monophosphate + Diphosphate (R08245, EC 2.4.2.8). Catalysed by hypoxanthine phosphoribosyltransferase: hprt1l, hprt1.
- Isoniazid (JP19/USP/INN) => N-Acetylisoniazid. Acetyl-CoA + Isoniazid <=> CoA + N-Acetylisoniazid (R08248, EC 2.3.1.5). Catalysed by arylamine N-acetyltransferase: zgc:101040 (131524455), 131543707, 131544392.
- Acetylhydrazine => N,N'-Diacetylhydrazine. Acetyl-CoA + Acetylhydrazine <=> CoA + N,N'-Diacetylhydrazine (R08250, EC 2.3.1.5). Catalysed by arylamine N-acetyltransferase: zgc:101040, 131543707, 131544392.
- Hydrazine => Acetylhydrazine. Acetyl-CoA + Hydrazine <=> CoA + Acetylhydrazine (R11902, EC 2.3.1.5). Catalysed by arylamine N-acetyltransferase: zgc:101040, 131543707, 131544392.
- Hepatotoxins => R-S-Glutathione. Hepatotoxins + Glutathione <=> R-S-Glutathione (R11905, EC 2.5.1.18). Catalysed by glutathione S-transferase: 131540808, 131541018, 131541167, 131526154, 131526298, mgst3a (131526578), mgst3b (131551701), gsta.1 (131552225), 131545469, 131545470, 131552634, 131552776, gstt1b (131528784), gstt1a (131545801), mgst2 (131552947), mgst1.1 (131539481), mgst1.2 (131539482); glutathione S-transferase P: gstp1.2 (131553102).
- Irinotecan (INN) => SN-38. Irinotecan + H2O <=> SN-38 + 1,4'-Bipiperidine-1'-carboxylic acid (R08255, EC 3.1.1.1). Catalysed by carboxylesterase 2: 131534961, 131534960.
- SN-38 => SN38 glucuronide. SN-38 + UDP-glucuronate <=> SN38 glucuronide + UDP (R08259, EC 2.4.1.17). Catalysed by glucuronosyltransferase: 131540589, 131540591, 131541076, 131541436, ugt5d1 (131548408), ugt5f1 (131524118), ugt5g2 (131548805), 131548924, 131548927, 131548929, 131532995, ugt5a2 (131534667), ugt5a1 (131534668), ugt5a5 (131534669), 131535841, 131535864, 131535873, ugt5g1 (131544101), ugt5e1 (131545221), 131546878, 131546880, 131546904, 131546905, 131540390.
- SN38 glucuronide => SN-38. SN38 glucuronide + H2O <=> SN-38 + D-Glucuronate (R08260, EC 3.2.1.31). Catalysed by beta-glucuronidase: gusb (131541325).
- NPC => SN-38. NPC + H2O <=> SN-38 + 4-Amino-1-piperidinecarboxylic acid (R08258, EC 3.1.1.1). Catalysed by carboxylesterase 2: 131534961, 131534960.

Compounds on the reference map, across all species
NAD+; NADP+; R-S-Glutathione; 6-Mercaptopurine; 5-Fluorodeoxyuridine monophosphate; 6-Thioinosine-5'-monophosphate; Hydrazine; Fluoroacetate; Azathioprine; Isoniazid; Isonicotinic acid; Acetylhydrazine; N-Acetylisoniazid; Thioguanine; 5-FU; SN-38; SN38 glucuronide; 5-Fluorodeoxyuridine; Capecitabine; Tegafur; 5'-Deoxy-5-fluorouridine; Carmofur; APC; NPC; 6-Thiourate; 6-Methylmercaptopurine; 6-Methylthiopurine 5'-monophosphate ribonucleotide; 6-Mercaptopurine ribonucleoside 5'-diphosphate; 6-Mercaptopurine ribonucleoside triphosphate; 6-Thioxanthine 5'-monophosphate; 6-Thioguanosine monophosphate; 6-Methylthioguanosine monophosphate; 1-Methyl-4-nitroimidazole; N,N'-Diacetylhydrazine; Isonicotinylglycine; Isoniazid pyruvate; Isoniazid alpha-ketoglutaric acid; 5,6-Dihydro-5-fluorouracil; alpha-Fluoro-beta-ureidopropionic acid; alpha-Fluoro-beta-alanine; 5-Fluorouridine; 5-Fluorouridine monophosphate; 5'-Deoxy-5-fluorocytidine; Irinotecan; 5-Fluorouridine diphosphate; 5-Fluorouridine triphosphate; 5-Fluorodeoxyuridine diphosphate; 5-Fluorodeoxyuridine triphosphate; Isonicotinoyl radical; Hepatotoxins; Isonicotinoyl-NAD adduct; Isonicotinoyl-NADP adduct
